# RNA degradation - Marisediminicola antarctica
KEGG pathway mant03018
Organism: Marisediminicola antarctica (Prokaryotes > Bacteria > Actinomycetota > Marisediminicola)
Derived from the reference map by orthology, which does not show that the pathway is active here.
Class: Genetic Information Processing > Folding, sorting and degradation

## Genes
- BHD05_08990: ribonuclease G [K08300; EC 3.1.26.12]
- BHD05_06440: phosphopyruvate hydratase [K01689; EC 4.2.1.11]
- BHD05_13255: polyribonucleotide nucleotidyltransferase [K00962; EC 2.7.7.8]
- BHD05_12015: ATP-dependent RNA helicase [K05592; EC 5.6.2.7]
- BHD05_03380: ATP-dependent DNA helicase RecQ [K03654; EC 5.6.2.4]
- BHD05_03435: recombinase RecQ [K03654; EC 5.6.2.4]
- BHD05_08315: transcription termination factor Rho [K03628]
- BHD05_05900: RNase J family beta-CASP ribonuclease [K12574; EC 3.1.-.-]
- BHD05_13105: RNase J family beta-CASP ribonuclease [K12574; EC 3.1.-.-]
- BHD05_02700: molecular chaperone DnaK [K04043]
- BHD05_05540: chaperonin GroL [K04077; EC 5.6.1.7]
- BHD05_05405: RNA degradosome polyphosphate kinase [K00937; EC 2.7.4.1]
- BHD05_12870: polyphosphate kinase 2 [K22468; EC 2.7.4.34]
- BHD05_01975: CCA tRNA nucleotidyltransferase [K00974; EC 2.7.7.72, 3.1.3.-, 3.1.4.-]
